One subsystem of EMBL GEMs Legionella fallonii LLAP 10, a genome-scale metabolic model of Legionella fallonii LLAP 10: 11 reactions and 12 genes.
The model file names no subsystems; reactions are grouped by the subsystem or pathway that their identifiers have in BiGG, VMH, KEGG or MetaCyc, so a group may be only a fragment of its pathway.

- D-Glucose 6-phosphate + NADP+ <-> 6-phospho-D-glucono-1,5-lactone + H+ + NADPH in the cytosol. Glucose 6-phosphate dehydrogenase (EC 1.1.1.49), encoded by WP_045096459.1.
- 6-phospho-D-glucono-1,5-lactone + H2O -> 6-Phospho-D-gluconate + H+ in the cytosol. 6-phosphogluconolactonase (EC 3.1.1.31), encoded by WP_045096458.1.
- 6-Phospho-D-gluconate -> 2-Dehydro-3-deoxy-D-gluconate 6-phosphate + H2O in the cytosol. 6-phosphogluconate dehydratase (EC 4.2.1.12), encoded by WP_045096457.1.
- 2-Dehydro-3-deoxy-D-gluconate 6-phosphate -> Glyceraldehyde 3-phosphate + Pyruvate in the cytosol. 2-dehydro-3-deoxy-phosphogluconate aldolase (EC 4.1.2.55), encoded by WP_045095116.1 or WP_045096455.1.
- Alpha-D-Ribose 5-phosphate + D-Xylulose 5-phosphate <-> Glyceraldehyde 3-phosphate + Sedoheptulose 7-phosphate in the cytosol. Transketolase (EC 2.2.1.1), encoded by WP_045094518.1.
- D-Erythrose 4-phosphate + D-Xylulose 5-phosphate <-> D-Fructose 6-phosphate + Glyceraldehyde 3-phosphate in the cytosol. Transketolase (EC 2.2.1.1), encoded by WP_045094518.1.
- ATP + Sedoheptulose 7-phosphate -> ADP + H+ + Sedoheptulose 1,7-bisphosphate in the cytosol. Phosphofructokinase (s7p) (EC 2.7.1.11), encoded by WP_045094902.1.
- H2O + Sedoheptulose 1,7-bisphosphate -> Phosphate + Sedoheptulose 7-phosphate in the cytosol. Sedoheptulose-bisphosphatase (EC 3.1.3.37), no gene assigned.
- D-Glucose 6-phosphate <-> Beta D glucose 6 phosphate in the cytosol. Glucose 6 phosphate isomerase (EC 5.3.1.9), encoded by WP_045094959.1 or WP_045096951.1.
- Alpha-D-Ribose 5-phosphate <-> D-Ribulose 5-phosphate in the cytosol. Ribose-5-phosphate isomerase (EC 5.3.1.6), encoded by WP_045094455.1 or WP_045094856.1.
- D-Ribulose 5-phosphate <-> D-Xylulose 5-phosphate in the cytosol. Ribulose 5-phosphate 3-epimerase (EC 5.1.3.1), encoded by WP_045096575.1.

Genes: WP_045095116.1, WP_045096455.1, WP_045096457.1, WP_045096459.1, WP_045094959.1, WP_045096951.1, WP_045094902.1, WP_045096458.1, WP_045096575.1, WP_045094455.1, WP_045094856.1, WP_045094518.1

Subsystem: Pentose phosphate pathway